Organism: Rattus norvegicus

Ligands in cell-cell communication lists:
Nms (Neuromedin-S): listed by ConnectomeDB2025; inferred from the human pair; PMID 15635449
Nmu (Neuromedin-U): listed by ConnectomeDB2025; inferred from the human pair; PMID 10811630, 10894543, 10899166, 15292653, 15331768

Receptor: Nmur1
Protein name: Neuromedin-U receptor 1